A KEGG organism pathway
Organism: Blastomonas fulva (Prokaryotes > Bacteria > Alphaproteobacteria > Blastomonas)
Derived from the reference map by orthology, which does not show that the pathway is active here.

Reaction sequence 1
Step 1: L-Aspartate => 4-Phospho-L-aspartate. ATP + L-Aspartate <=> ADP + 4-Phospho-L-aspartate (R00480, EC 2.7.2.4). Catalysed by aspartate kinase: B5J99_02660.
Step 2: 4-Phospho-L-aspartate => L-Aspartate 4-semialdehyde. L-Aspartate 4-semialdehyde + Orthophosphate + NADP+ <=> 4-Phospho-L-aspartate + NADPH + H+ (R02291, EC 1.2.1.11). Catalysed by aspartate-semialdehyde dehydrogenase: B5J99_10405.
Step 3: L-Aspartate 4-semialdehyde <=> L-Homoserine. L-Homoserine + NAD+ <=> L-Aspartate 4-semialdehyde + NADH + H+ (R01773, EC 1.1.1.3). Catalysed by homoserine dehydrogenase: B5J99_11805. Alternatively: L-Homoserine + NADP+ <=> L-Aspartate 4-semialdehyde + NADPH + H+ (R01775, EC 1.1.1.3). Catalysed by homoserine dehydrogenase: B5J99_11805.
Step 4: L-Homoserine => O-Phospho-L-homoserine. ATP + L-Homoserine <=> ADP + O-Phospho-L-homoserine (R01771, EC 2.7.1.39). Catalysed by homoserine kinase type II: B5J99_02165.
Step 5: O-Phospho-L-homoserine => L-Threonine. O-Phospho-L-homoserine + H2O <=> L-Threonine + Orthophosphate (R01466, EC 4.2.3.1). Catalysed by threonine synthase: B5J99_11880.

Reaction sequence 2
Step 1: 3-Phospho-D-glycerate <=> 3-Phosphonooxypyruvate. 3-Phospho-D-glycerate + NAD+ <=> 3-Phosphonooxypyruvate + NADH + H+ (R01513, EC 1.1.1.95). Catalysed by D-3-phosphoglycerate dehydrogenase / 2-oxoglutarate reductase: B5J99_10190.
Step 2: 3-Phosphonooxypyruvate <=> O-Phospho-L-serine. O-Phospho-L-serine + 2-Oxoglutarate <=> 3-Phosphonooxypyruvate + L-Glutamate (R04173, EC 2.6.1.52). Catalysed by phosphoserine aminotransferase: B5J99_10185.
Step 3: O-Phospho-L-serine => L-Serine. O-Phospho-L-serine + H2O <=> L-Serine + Orthophosphate (R00582, EC 3.1.3.3). Catalysed by phosphoserine phosphatase: B5J99_09225.

Reaction sequence 3
Step 1: Glycine + Lipoylprotein <=> [Protein]-S8-aminomethyldihydrolipoyllysine + CO2 (R03425, EC 1.4.4.2). Catalysed by glycine cleavage system P protein (glycine dehydrogenase) subunit 1: B5J99_16840; glycine cleavage system P protein (glycine dehydrogenase) subunit 2: B5J99_16835.
Step 2: [Protein]-S8-aminomethyldihydrolipoyllysine + Tetrahydrofolate <=> Dihydrolipoylprotein + 5,10-Methylenetetrahydrofolate + Ammonia (R04125, EC 2.1.2.10). Catalysed by glycine cleavage system T protein (aminomethyltransferase): B5J99_16850.
Step 3: Dihydrolipoylprotein => Lipoylprotein. Dihydrolipoylprotein + NAD+ <=> Lipoylprotein + NADH + H+ (R03815, EC 1.8.1.4). Catalysed by dihydrolipoyl dehydrogenase: B5J99_09755, B5J99_14475, B5J99_17540.
Step 4: From the substrate of step 2: Glycine + Tetrahydrofolate => Ammonia + 5,10-Methylenetetrahydrofolate. Glycine + Tetrahydrofolate + NAD+ <=> 5,10-Methylenetetrahydrofolate + Ammonia + CO2 + NADH + H+ (R01221, EC 1.4.1.27). Catalysed by glycine cleavage system P protein (glycine dehydrogenase) subunit 1: B5J99_16840; glycine cleavage system P protein (glycine dehydrogenase) subunit 2: B5J99_16835; dihydrolipoyl dehydrogenase: B5J99_09755, B5J99_14475, B5J99_17540; glycine cleavage system T protein (aminomethyltransferase): B5J99_16850; glycine cleavage system H protein: B5J99_16845.

Reaction sequence 4 (genes listed for only part of it)
Step 1: Betaine => N,N-Dimethylglycine. Reaction R13016. No gene is listed for this step.
Step 2: N,N-Dimethylglycine => Sarcosine. Reaction R01564 or R01565 or R13028. No gene is listed for this step.
Step 3: Sarcosine => Glycine. Sarcosine + H2O + Oxygen <=> Glycine + Formaldehyde + Hydrogen peroxide (R00610, EC 1.5.3.1). Catalysed by sarcosine oxidase: B5J99_03520.
Step 4: Glycine <=> L-Serine. 5,10-Methylenetetrahydrofolate + Glycine + H2O <=> Tetrahydrofolate + L-Serine (R00945, EC 2.1.2.1). Catalysed by glycine hydroxymethyltransferase: glyA (B5J99_02055), B5J99_07975.
Step 5: L-Serine => Pyruvate. L-Serine <=> Pyruvate + Ammonia (R00220, EC 4.3.1.17, 4.3.1.19). Catalysed by L-serine dehydratase: B5J99_16390; threonine dehydratase: B5J99_00190, B5J99_14280.

Further reactions
  L-Threonine <=> Glycine. L-Threonine <=> Glycine + Acetaldehyde (R00751, EC 4.1.2.48). Catalysed by threonine aldolase: B5J99_02940.
  Glycine => Glyoxylate. Glycine + H2O + Oxygen <=> Glyoxylate + Ammonia + Hydrogen peroxide (R00366, EC 1.4.3.3). Catalysed by D-amino-acid oxidase: B5J99_13845.
  Aminoacetone => Methylglyoxal. Aminoacetone + H2O + Oxygen <=> Methylglyoxal + Ammonia + Hydrogen peroxide (R02529, EC 1.4.3.4). Catalysed by monoamine oxidase: B5J99_06495, B5J99_16780.
  Glycine => 5-Aminolevulinate. Succinyl-CoA + Glycine <=> 5-Aminolevulinate + CoA + CO2 (R00830, EC 2.3.1.37). Catalysed by 5-aminolevulinate synthase: B5J99_04430, B5J99_14325.
  Glycine <=> L-Allothreonine. L-Allothreonine <=> Glycine + Acetaldehyde (R06171, EC 4.1.2.48). Catalysed by threonine aldolase: B5J99_02940.
  L-Threonine => 2-Oxobutanoate. L-Threonine <=> 2-Oxobutanoate + Ammonia (R00996, EC 4.3.1.19). Catalysed by threonine dehydratase: B5J99_00190, B5J99_14280.
  L-Serine <=> D-Serine (R00589, EC 5.1.1.10). Catalysed by amino-acid racemase: B5J99_07225.
  L-Serine => Phosphatidylserine. CDP-diacylglycerol + L-Serine <=> CMP + Phosphatidylserine (R01800, EC 2.7.8.8). Catalysed by CDP-diacylglycerol---serine O-phosphatidyltransferase: B5J99_16455.
  L-Serine => L-Tryptophan. L-Serine + Indoleglycerol phosphate <=> L-Tryptophan + D-Glyceraldehyde 3-phosphate + H2O (R02722, EC 4.2.1.20). Catalysed by tryptophan synthase alpha chain: B5J99_07470; tryptophan synthase beta chain: B5J99_07465.
  2-Phospho-D-glycerate <=> 3-Phospho-D-glycerate (R01518, EC 5.4.2.11). Catalysed by 2,3-bisphosphoglycerate-dependent phosphoglycerate mutase: gpmA (B5J99_11645).

Name of this pathway: Glycine, serine and threonine metabolism - Blastomonas fulva
KEGG pathway bfw00260
Class: Metabolism > Amino acid metabolism

Modules complete in this genome
  Serine biosynthesis, glycerate-3P => serine (M00020)
  Threonine biosynthesis, aspartate => homoserine => threonine (M00018)
  Glycine cleavage system (M00621)
